AGORA2 Bacteroides fragilis ERR2230137: Cell wall biosynthesis
Organism: Bacteroides fragilis ERR2230137
30 reactions and 19 genes.

1. D-alanine-polyphosphoribitol ligase
   45 D-alanine + 45 ATP + Prenol-45n teichoic acid → 45 AMP + 45 H2O + 45 Diphosphate + Prenol-45n teichoic acid-alanine substituted  (cytosol)
   Genes: ERR2230137.contigs.RAST.CDS.908 and unknown genes
   MetaNetX MNXR28649

2. glucosamine-1-phosphate N-acetyltransferase, EC 2.3.1.157
   Acetyl-CoA + D-Glucosamine 1-phosphate → N-Acetyl-D-glucosamine 1-phosphate + CoA + H+  (cytosol)
   MetaNetX MNXR2417

3. glutamine synthetase (uaaAgld), EC 6.3.1.2
   ATP + Ammonium + Undecaprenyl-diphospho-N-acetylmuramoyl-(N-acetylglucosamine)-L-alanyl-D-glutamyl-L-lysyl-D-alanyl-D-alanine → ADP + H+ + phosphate + Undecaprenyl-diphospho-N-acetylmuramoyl-(N-acetylglucosamine)-L-alanyl-D-glutaminyl-L-lysyl-D-alanyl-D-alanine  (cytosol)
   Genes: ERR2230137.contigs.RAST.CDS.3920
   MetaNetX MNXR83019

4. phosphoglucosamine mutase, EC 5.4.2.10
   D-Glucosamine 1-phosphate ⇌ D-Glucosamine 6-phosphate  (cytosol)
   Genes: ERR2230137.contigs.RAST.CDS.3421
   MetaNetX MNXR4183

5. DTDP-4-Dehydrorhamnose 3, 5-Epimerase, EC 5.1.3.13
   dTDP-4-dehydro-6-deoxy-alpha-D-glucose(2-) → dTDP-4-dehydro-6-deoxy-L-mannose(2-)  (cytosol)
   Genes: ERR2230137.contigs.RAST.CDS.3131 or ERR2230137.contigs.RAST.CDS.3873 or ERR2230137.contigs.RAST.CDS.395
   MetaNetX MNXR74752

6. myristoyl-lipoteichoic acid synthesis (n=24), linked, N-acetylglucosamine substituted, EC 2.7.8.-
   Myristoyllipoteichoic acid (n=24), linked, unsubstituted + 24 UDP-N-acetyl-alpha-D-glucosamine(2-) ⇌ 24 H+ + Myristoyllipoteichoic acid (n=24), linked, N-acetyl-D-glucosamine + 24 UDP  (cytosol)
   Genes: ERR2230137.contigs.RAST.CDS.48 or ERR2230137.contigs.RAST.CDS.3633
   MetaNetX MNXR67455

7. palmitoyl-lipoteichoic acid synthesis (n=24), linked, N-acetylglucosamine substituted, EC 2.7.8.-
   Palmitoyllipoteichoic acid (n=24), linked, unsubstituted + 24 UDP-N-acetyl-alpha-D-glucosamine(2-) ⇌ 24 H+ + Palmitoyllipoteichoic acid (n=24), linked, N-acetyl-D-glucosamine + 24 UDP  (cytosol)
   Genes: ERR2230137.contigs.RAST.CDS.3633 or ERR2230137.contigs.RAST.CDS.48
   MetaNetX MNXR67454

8. stearoyl-lipoteichoic acid synthesis (n=24), linked, N-acetylglucosamine substituted, EC 2.7.8.-
   Stearoyllipoteichoic acid (n=24), linked, unsubstituted + 24 UDP-N-acetyl-alpha-D-glucosamine(2-) ⇌ 24 H+ + Stearoyllipoteichoic acid (n=24), linked, N-acetyl-D-glucosamine + 24 UDP  (cytosol)
   Genes: ERR2230137.contigs.RAST.CDS.48 or ERR2230137.contigs.RAST.CDS.3633
   MetaNetX MNXR67456

9. anteisopentadecanoyl-lipoteichoic acid synthesis (n=24), linked, N-acetylglucosamine substituted, EC 2.7.8.-
   Anteisopentadecanoyllipoteichoic acid (n=24), linked, unsubstituted + 24 UDP-N-acetyl-alpha-D-glucosamine(2-) ⇌ Anteisopentadecanoyllipoteichoic acid (n=24), linked, N-acetyl-D-glucosamine + 24 H+ + 24 UDP  (cytosol)
   Genes: ERR2230137.contigs.RAST.CDS.3633 or ERR2230137.contigs.RAST.CDS.48
   MetaNetX MNXR67461

10. anteisoheptadecanoyl-lipoteichoic acid synthesis (n=24), linked, N-acetylglucosamine substituted, EC 2.7.8.-
   Anteisoheptadecanoyllipoteichoic acid (n=24), linked, unsubstituted + 24 UDP-N-acetyl-alpha-D-glucosamine(2-) ⇌ Anteisoheptadecanoyllipoteichoic acid (n=24), linked, N-acetyl-D-glucosamine + 24 H+ + 24 UDP  (cytosol)
   Genes: ERR2230137.contigs.RAST.CDS.3633 or ERR2230137.contigs.RAST.CDS.48
   MetaNetX MNXR67458

11. isotetradecanoyl-lipoteichoic acid synthesis (n=24), linked, N-acetylglucosamine substituted, EC 2.7.8.-
   Isotetradecanoyllipoteichoic acid (n=24), linked, unsubstituted + 24 UDP-N-acetyl-alpha-D-glucosamine(2-) ⇌ 24 H+ + Isotetradecanoyllipoteichoic acid (n=24), linked, N-acetyl-D-glucosamine + 24 UDP  (cytosol)
   Genes: ERR2230137.contigs.RAST.CDS.48 or ERR2230137.contigs.RAST.CDS.3633
   MetaNetX MNXR67459

12. isopentadecanoyl-lipoteichoic acid synthesis (n=24), linked, N-acetylglucosamine substituted, EC 2.7.8.-
   Isopentadecanoyllipoteichoic acid (n=24), linked, unsubstituted + 24 UDP-N-acetyl-alpha-D-glucosamine(2-) ⇌ 24 H+ + Isopentadecanoyllipoteichoic acid (n=24), linked, N-acetyl-D-glucosamine + 24 UDP  (cytosol)
   Genes: ERR2230137.contigs.RAST.CDS.48 or ERR2230137.contigs.RAST.CDS.3633
   MetaNetX MNXR67460

13. isohexadecanoyl-lipoteichoic acid synthesis (n=24), linked, N-acetylglucosamine substituted, EC 2.7.8.-
   Isohexadecanoyllipoteichoic acid (n=24), linked, unsubstituted + 24 UDP-N-acetyl-alpha-D-glucosamine(2-) ⇌ 24 H+ + Isohexadecanoyllipoteichoic acid (n=24), linked, N-acetyl-D-glucosamine + 24 UDP  (cytosol)
   Genes: ERR2230137.contigs.RAST.CDS.3633 or ERR2230137.contigs.RAST.CDS.48
   MetaNetX MNXR67462

14. isoheptadecanoyl-lipoteichoic acid synthesis (n=24), linked, N-acetylglucosamine substituted, EC 2.7.8.-
   Isoheptadecanoyllipoteichoic acid (n=24), linked, unsubstituted + 24 UDP-N-acetyl-alpha-D-glucosamine(2-) ⇌ 24 H+ + Isoheptadecanoyllipoteichoic acid (n=24), linked, N-acetyl-D-glucosamine + 24 UDP  (cytosol)
   Genes: ERR2230137.contigs.RAST.CDS.48 or ERR2230137.contigs.RAST.CDS.3633
   MetaNetX MNXR67457

15. teichuronic acid n=45 unlinked GalNAc-GlcA repeated
   45 UDP-N-acetyl-D-galactosamine(2-) + 45 UDP-D-glucuronate ⇌ 45 H+ + teichuronic acid (GlcA + GalNac, 45 repeating unit) + 45 UDP + 45 UMP  (cytosol)
   Genes: unknown genes and ERR2230137.contigs.RAST.CDS.3151 and unknown genes
   MetaNetX MNXR67395

16. UDP-N-acetylenolpyruvoylglucosamine reductase, EC 1.1.1.158
   H+ + NADPH + UDP-N-acetyl-3-O-(1-carboxyvinyl)-D-glucosamine → NADP+ + UDP-N-acetylmuramate  (cytosol)
   Genes: ERR2230137.contigs.RAST.CDS.1821
   MetaNetX MNXR55988

17. UDP-N-acetylmuramoyl-L-alanine synthetase, EC 6.3.2.8
   L-alanine + ATP + UDP-N-acetylmuramate → ADP + H+ + phosphate + UDP-N-acetylmuramoyl-L-alanine  (cytosol)
   Genes: ERR2230137.contigs.RAST.CDS.4786
   MetaNetX MNXR55986

18. UDP-N-acetylmuramoyl-L-alanyl-D-glutamate synthetase, EC 6.3.2.9
   ATP + D-Glutamate + UDP-N-acetylmuramoyl-L-alanine → ADP + H+ + phosphate + UDP-N-acetylmuramoyl-L-alanyl-D-glutamate  (cytosol)
   Genes: ERR2230137.contigs.RAST.CDS.4789
   MetaNetX MNXR5205

19. UDP-N-acetylmuramoyl-L-alanyl-D-glutamyl-meso-2,6-diaminopimelate synthetase, EC 6.3.2.13
   meso-2,6-Diaminoheptanedioate + ATP + UDP-N-acetylmuramoyl-L-alanyl-D-glutamate → ADP + H+ + phosphate + UDP-N-acetylmuramoyl-L-alanyl-D-gamma-glutamyl-meso-2,6-diaminopimelate  (cytosol)
   Genes: ERR2230137.contigs.RAST.CDS.4791
   MetaNetX MNXR5186

20. UDP-N-acetylmuramoyl-L-alanyl-D-glutamyl-meso-2,6-diaminopimeloyl-D-alanyl-D-alanine synthetase, EC 6.3.2.15
   D-Alanyl-D-alanine + ATP + UDP-N-acetylmuramoyl-L-alanyl-D-gamma-glutamyl-meso-2,6-diaminopimelate → ADP + H+ + phosphate + UDP-N-acetylmuramoyl-L-alanyl-D-glutamyl-meso-2,6-diaminopimeloyl-D-alanyl-D-alanine  (cytosol)
   MetaNetX MNXR5251

21. phospho-N-acetylmuramoyl-pentapeptide-transferase (meso-2,6-diaminopimelate), EC 2.7.8.13
   Undecaprenyl phosphate + UDP-N-acetylmuramoyl-L-alanyl-D-glutamyl-meso-2,6-diaminopimeloyl-D-alanyl-D-alanine → Undecaprenyl-diphospho-N-acetylmuramoyl-L-alanyl-D-glutamyl-meso-2,6-diaminopimeloyl-D-alanyl-D-alanine + UMP  (cytosol)
   Genes: ERR2230137.contigs.RAST.CDS.4790
   MetaNetX MNXR4101

22. UDP-N-acetylglucosamine-N-acetylmuramyl-(pentapeptide)pyrophosphoryl-undecaprenol N-acetylglucosamine transferase, EC 2.4.1.227
   UDP-N-acetyl-alpha-D-glucosamine(2-) + Undecaprenyl-diphospho-N-acetylmuramoyl-L-alanyl-D-glutamyl-meso-2,6-diaminopimeloyl-D-alanyl-D-alanine → H+ + Undecaprenyl-diphospho-N-acetylmuramoyl-(N-acetylglucosamine)-L-ala-D-glu-meso-2,6-diaminopimeloyl-D-ala-D-ala + UDP  (cytosol)
   Genes: ERR2230137.contigs.RAST.CDS.4787
   MetaNetX MNXR55985

23. glutamine synthetase (uaagmda), EC 6.3.1.2
   ATP + Ammonium + Undecaprenyl-diphospho-N-acetylmuramoyl-(N-acetylglucosamine)-L-ala-D-glu-meso-2,6-diaminopimeloyl-D-ala-D-ala → ADP + H+ + phosphate + Undecaprenyl-diphospho-N-acetylmuramoyl-(N-acetylglucosamine)-L-alanyl-D-glutaminyl-meso-2,6-diaminopimeloyl-D-alanyl-D-alanine  (cytosol)
   Genes: ERR2230137.contigs.RAST.CDS.3920
   MetaNetX MNXR83021

24. Peptidoglycan subunit synthesis
   Peptidoglycan polymer (n-1 subunits) + H+ + Undecaprenyl-diphospho-N-acetylmuramoyl-(N-acetylglucosamine)-L-ala-D-glu-meso-2,6-diaminopimeloyl-D-ala-D-ala → Peptidoglycan polymer (n subunits) + CO2 + Undecaprenyl diphosphate  (cytosol)
   Genes: ERR2230137.contigs.RAST.CDS.4300
   MetaNetX MNXR67415

25. undecaprenyl-diphosphatase, EC 3.6.1.27
   H2O + Undecaprenyl diphosphate → H+ + phosphate + Undecaprenyl phosphate  (cytosol)
   Genes: ERR2230137.contigs.RAST.CDS.2132
   MetaNetX MNXR55989

26. UDP-N-acetylglucosamine:undecaprenylphosphate N-acetylglucosamine -1-phosphate transferase, EC 2.7.8.33
   UDP-N-acetyl-alpha-D-glucosamine(2-) + Undecaprenyl phosphate → UMP + Undecaprenyl diphospho N-acetyl-glucosamine  (cytosol)
   Genes: ERR2230137.contigs.RAST.CDS.48 or ERR2230137.contigs.RAST.CDS.3633
   MetaNetX MNXR81467

27. phospho-N-acetylmuramoyl-pentapeptide-transferase (gamma-glutamate), EC 2.7.8.13
   UDP-N-acetylmuramoyl-L-alanyl-gamma-D-glutamyl-L-lysyl-D-alanyl-D-alanine + Undecaprenyl phosphate → Undecaprenyl-diphospho-N-acetylmuramoyl-L-alanyl-gamma-D-glutamyl-L-lysyl-D-alanyl-D-alanine + UMP  (cytosol)
   Genes: ERR2230137.contigs.RAST.CDS.4790
   MetaNetX MNXR55822

28. UDP-N-acetylglucosamine-N-acetylmuramyl-(pentapeptide)pyrophosphoryl-undecaprenol N-acetylglucosamine transferase, EC 2.4.1.227
   Undecaprenyl-diphospho-N-acetylmuramoyl-L-alanyl-gamma-D-glutamyl-L-lysyl-D-alanyl-D-alanine + UDP-N-acetyl-alpha-D-glucosamine(2-) → H+ + Undecaprenyl-diphospho-N-acetylmuramoyl-(N-acetylglucosamine)-L-alanyl-gamma-D-glutamyl-L-lysyl-D-alanyl-D-alanine + UDP  (cytosol)
   Genes: ERR2230137.contigs.RAST.CDS.4787
   MetaNetX MNXR55984

29. glutamine synthetase (uaaGgla), EC 6.3.1.2
   ATP + Ammonium + Undecaprenyl-diphospho-N-acetylmuramoyl-(N-acetylglucosamine)-L-alanyl-gamma-D-glutamyl-L-lysyl-D-alanyl-D-alanine → ADP + H+ + phosphate + Undecaprenyl-diphospho-N-acetylmuramoyl-(N-acetylglucosamine)-L-alanyl-D-isoglutaminyl-L-lysyl-D-alanyl-D-alanine  (cytosol)
   Genes: ERR2230137.contigs.RAST.CDS.3920
   MetaNetX MNXR83020

30. Undecaprenyl diphosphate synthase, EC 2.5.1.31
   Farnesyl diphosphate + 8 Isopentenyl diphosphate → 8 Diphosphate + Undecaprenyl diphosphate  (cytosol)
   Genes: ERR2230137.contigs.RAST.CDS.2767 or ERR2230137.contigs.RAST.CDS.189
   MetaNetX MNXR55990

Genes: ERR2230137.contigs.RAST.CDS.48, ERR2230137.contigs.RAST.CDS.3633, ERR2230137.contigs.RAST.CDS.908, ERR2230137.contigs.RAST.CDS.3920, ERR2230137.contigs.RAST.CDS.4790, ERR2230137.contigs.RAST.CDS.4300, ERR2230137.contigs.RAST.CDS.3421, ERR2230137.contigs.RAST.CDS.3131, ERR2230137.contigs.RAST.CDS.3873, ERR2230137.contigs.RAST.CDS.395, ERR2230137.contigs.RAST.CDS.3151, ERR2230137.contigs.RAST.CDS.4791, ERR2230137.contigs.RAST.CDS.4787, ERR2230137.contigs.RAST.CDS.4789, ERR2230137.contigs.RAST.CDS.4786, ERR2230137.contigs.RAST.CDS.1821, ERR2230137.contigs.RAST.CDS.2132, ERR2230137.contigs.RAST.CDS.2767, ERR2230137.contigs.RAST.CDS.189